Organism: Pseudoluteimonas lycopersici. Proteins placed by automatic annotation (unreviewed entries).

Member: preQ1 synthase (EC 1.7.1.13). Genes: queF (FNZ56_09515, A0A516V6H9)
  7-aminomethyl-7-carbaguanine + 2 NADP(+) = 7-cyano-7-carbaguanine + 2 NADPH + 3 H(+) [RHEA:13409]
Member: tRNA-guanosine(34) preQ1 transglycosylase (EC 2.4.2.29). Genes: tgt (FNZ56_05515, A0A516V4G0)
  7-aminomethyl-7-carbaguanine + guanosine(34) in tRNA = 7-aminomethyl-7-carbaguanosine(34) in tRNA + guanine [RHEA:24104]
Member: S-adenosylmethionine:tRNA ribosyltransferase-isomerase (EC 2.4.99.17). Genes: queA (FNZ56_05520, A0A516V4A7)
  7-aminomethyl-7-carbaguanosine(34) in tRNA + S-adenosyl-L-methionine = epoxyqueuosine(34) in tRNA + adenine + L-methionine + 2 H(+) [RHEA:32155]
Member: epoxyqueuosine reductase (EC 1.17.99.6). Genes: queG (FNZ56_01720, A0A516V2C5)
  epoxyqueuosine(34) in tRNA + AH2 = queuosine(34) in tRNA + A + H2O [RHEA:32159]

Pathway: tRNA-queuosine biosynthesis (trna modification) in Pseudoluteimonas lycopersici.
